Organism: Oryza sativa ssp. indica
Source: MapMan bin assignment (PLAZA 5.0)

Genes assigned to this bin (2):
- OsR498G0204929900.01
- OsR498G0611735600.01

MapMan bin: Protein homeostasis > ubiquitin-proteasome system > ubiquitin-fold protein deconjugation > ubiquitin deconjugation > UBP deubiquitinase activities > deubiquitinase (UBP23)
Identifier: 19.2.3.1.1.8
Parent bin: Protein homeostasis > ubiquitin-proteasome system > ubiquitin-fold protein deconjugation > ubiquitin deconjugation > UBP deubiquitinase activities
